Carbohydrate-active enzymes of one genome, by CAZy family (locus or protein name [GenBank protein]).
Glycoside Hydrolases (GH) in 43 proteins; GlycosylTransferases (GT) in 15 proteins; Carbohydrate Esterases (CE) in 2 proteins; Carbohydrate-Binding Modules (CBM) in 14 proteins

GH1
  CJD48_01520 [AXM90978.1]
GH2
  CJD48_02955 [AXM91204.1]
  CJD48_00095 [AXM90753.1]
GH2+CBM32
  CJD48_08295 [AXM92069.1]
GH3
  CJD48_07195 [AXM91885.1]
GH13
  CJD48_05200 [AXM91552.1]
  CJD48_01800 [AXM91022.1]
  CJD48_00125 (fragment) [AXM90759.1]
  CJD48_03295 [AXM91256.1]
GH16
  CJD48_08645 (fragment) [AXM92485.1]
GH20
  CJD48_00715 [AXM90855.1]
GH20+CBM32
  CJD48_03085 [AXM91224.1]
GH23
  CJD48_04150 [AXM91390.1]
GH25
  CJD48_04800 [AXM91494.1]
GH25+CBM13+CBM13+CBM13
  CJD48_00590 [AXM90834.1]
GH29
  CJD48_03435 [AXM91280.1]
GH32
  CJD48_08150 (fragment) [AXM92045.1]
  CJD48_08145 (fragment) [AXM92044.1]
GH33
  CJD48_01115 [AXM90913.1]
  CJD48_01110 [AXM90912.1]
GH36
  CJD48_00975 [AXM90896.1]
GH42
  CJD48_03455 [AXM92387.1]
GH43
  CJD48_08820 [AXM92154.1]
  CJD48_00765 [AXM90862.1]
GH51
  CJD48_00730 [AXM90856.1]
GH77
  CJD48_02375 (MalQ) [AXM91104.1]
GH84
  CJD48_02050 [AXM91060.1]
GH84+CBM32+CBM32
  CJD48_02665 [AXM91157.1]
GH95
  CJD48_09790 [AXM92304.1]
GH101+CBM32
  CJD48_09355 [AXM92235.1]
GH110+CBM51
  CJD48_03765 [AXM91332.1]
GH112
  CJD48_05530 (GnpA) [AXM91604.1]
  CJD48_09510 (GnpA) [AXM92261.1]
GH123
  CJD48_02230 [AXM91086.1]
GH129
  CJD48_01605 [AXM92351.1]
GH184
  CJD48_05265 [AXM91561.1]
GHnc
  CJD48_08785 [AXM92148.1]
GT2
  CJD48_01610 [AXM90989.1]
  CJD48_01240 [AXM90934.1]
  CJD48_00520 [AXM90823.1]
  CJD48_03025 [AXM91213.1]
  CJD48_04905 [AXM92411.1]
  CJD48_03015 [AXM91211.1]
GT4
  CJD48_03770 [AXM91333.1]
  CJD48_06230 [AXM91719.1]
GT28
  CJD48_07925 [AXM92008.1]
GT35
  CJD48_00445 [AXM90815.1]
GT51
  CJD48_01370 [AXM90956.1]
  CJD48_08725 [AXM92137.1]
GT119
  CJD48_07930 [AXM92009.1]
  CJD48_00370 [AXM90802.1]
GTnc
  CJD48_07035 [AXM91857.1]
CE4
  CJD48_00155 [AXM90765.1]
CE9
  CJD48_07865 (NagA) [AXM91999.1]
CBM32
  CJD48_08650 (fragment) [AXM92125.1]
CBM32+GH20
  CJD48_05740 [AXM91637.1]
CBM32+GH20+CBM32
  CJD48_02580 [AXM91142.1]
CBM32+GH89+CBM32+CBM32+CBM32
  CJD48_02725 [AXM91167.1]
CBM48+GH13
  CJD48_06720 (GlgX) [AXM91800.1]
  CJD48_02390 (GlgX) [AXM91107.1]
  CJD48_06995 [AXM91849.1]
CBM50
  CJD48_07990 [AXM92467.1]

Name of this entry: Bifidobacterium bifidum S6.